Organism: Eucalyptus grandis
Source: MapMan bin assignment (MapMan 3, Phytozome 201)

Genes assigned to this bin (1):
- heptanoic acid

MapMan bin: lipid metabolism
Identifier: 11.1012
Parent bin: lipid metabolism
